Organism: Acidiferrobacter thiooxydans. Proteins placed by automatic annotation (unreviewed entries).

Member: 3-deoxy-8-phosphooctulonate synthase (EC 2.5.1.55). Genes: kdsA (C4900_05775, A0A1C2G459)
  D-arabinose 5-phosphate + phosphoenolpyruvate + H2O = 3-deoxy-alpha-D-manno-2-octulosonate-8-phosphate + phosphate [RHEA:14053]

Pathway: lipopolysaccharide biosynthesis (bacterial outer membrane biogenesis) in Acidiferrobacter thiooxydans.
